Organism: Sphaerisporangium krabiense. Proteins placed by automatic annotation (unreviewed entries).

Member. Genes: BJ981_004885 (A0A7W8Z895)
  C-terminal L-cysteinyl-[HypE protein] + carbamoyl phosphate + ATP + H2O = C-terminal S-carboxamide-L-cysteinyl-[HypE protein] + AMP + phosphate + diphosphate + H(+) [RHEA:55636]

Pathway: [NiFe] hydrogenase maturation (protein modification) in Sphaerisporangium krabiense.
